Viral life cycle - HIV-1 - Notothenia coriiceps (black rockcod)
KEGG pathway ncc03250
Organism: Notothenia coriiceps (black rockcod) (Eukaryotes > Animals > Fishes > other Teleostei)
Derived from the reference map by orthology, which does not show that the pathway is active here.
Class: Genetic Information Processing > Information processing in viruses

Interactions and regulation (reference wiring, genes placed by orthology)
* Key: -> activation, -| inhibition, => induced expression, =| repressed expression, --- binding, -+- dissociation, ..> indirect effect, -/- lost interaction, ... state change.
* hgs --- tsg101a
* 104948018 [PPIA]/104948019 [PPIA]/104963743 [PPIA] --- tnpo3
* tnpo3 --- cpsf6/104962081 [CPSF6_7]
* cpsf6/104962081 [CPSF6_7] --- tnpo3
* tnpo3 --- 104948018 [PPIA]/104948019 [PPIA]/104963743 [PPIA]
* ran --- xpo1
* aff4 --- ell2 group (ell2, ell, 104963080 [ELL], 104964038 [ELL])

Genes
* furinb (104944022): furin [K01349; EC 3.4.21.75]
* 104948018: peptidyl-prolyl cis-trans isomerase-like [K03767; EC 5.2.1.8]
* 104948019: peptidyl-prolyl cis-trans isomerase-like [K03767; EC 5.2.1.8]
* 104963743: peptidyl-prolyl cis-trans isomerase-like [K03767; EC 5.2.1.8]
* 104961129: C-C chemokine receptor type 1-like [K04180]
* 104964261: C-C chemokine receptor type 5-like [K04180]
* 104948641: C-X-C chemokine receptor type 4-like [K04189]
* cxcr4 (104967493): C-X-C chemokine receptor type 4 [K04189]
* crebbp (104960178): CREB-binding protein [K04498; EC 2.3.1.48]
* 104967661: histone acetyltransferase p300-like [K04498; EC 2.3.1.48]
* kat2b (104953325): histone acetyltransferase [K06062; EC 2.3.1.48]
* kat2a (104958097): histone acetyltransferase [K06062; EC 2.3.1.48]
* ran (104953376): GTP-binding nuclear protein Ran [K07936]
* map1aa (104941491): microtubule-associated protein 1A-like [K10429]
* map1sa (104958063): electromotor neuron-associated protein 1-like [K10429]
* map1b (104958792): microtubule-associated protein 1B [K10429]
* 104966516: microtubule-associated protein 1A-like [K10429]
* map1s (104967401): microtubule-associated protein 1S [K10429]
* 104963259: SWI/SNF-related matrix-associated actin-dependent regulator of chromatin subfamily B member 1-like [K11648]
* ranbp2 (104956040): E3 SUMO-protein ligase RanBP2-like isoform X1 [K12172; EC 2.3.2.-]
* hgs (104960317): hepatocyte growth factor-regulated tyrosine kinase substrate isoform X1 [K12182]
* tsg101a (104948045): tumor susceptibility gene 101 protein [K12183]
* chmp4ba (104943889): charged multivesicular body protein 4b [K12194]
* 104943926: charged multivesicular body protein 4b-like [K12194]
* 104945812: putative charged multivesicular body protein 4B-like protein CHMP4BP1 [K12194]
* chmp6b (104944930): charged multivesicular body protein 6 [K12195]
* 104946383: charged multivesicular body protein 6-like [K12195]
* vps4b (104957654): vacuolar protein sorting-associated protein 4B isoform X1 [K12196]
* 104962690: vacuolar protein sorting-associated protein 4B-like [K12196]
* pdcd6ip (104967406): programmed cell death 6-interacting protein isoform X1 [K12200]
* xpo1 (104961694): exportin-1 [K14290]
* nup153 (104947047): nuclear pore complex protein Nup153 isoform X1 [K14296]
* 104962081: cleavage and polyadenylation specificity factor subunit 7-like isoform X1 [K14398]
* cpsf6 (104962592): cleavage and polyadenylation specificity factor subunit 6 [K14398]
* supt4h1 (104968314): transcription elongation factor SPT4 [K15171]
* nelfa (104958181): negative elongation factor A [K15179]
* nelfb (104943441): negative elongation factor B [K15180]
* nelfcd (104953500): negative elongation factor C/D [K15181]
* ell2 (104957143): LOW QUALITY PROTEIN: RNA polymerase II elongation factor ELL2-like [K15183]
* 104963080: RNA polymerase II elongation factor ELL2-like isoform X1 [K15183]
* 104964038: RNA polymerase II elongation factor ELL-like [K15183]
* ell (104965959): RNA polymerase II elongation factor ELL [K15183]
* aff4 (104952450): AF4/FMR2 family member 4 [K15185]
* tnpo3 (104950205): transportin-3 [K15436]
* 104946162: protein bicaudal D homolog 2-like [K18739]
* 104948514: protein bicaudal D homolog 1-like isoform X1 [K18739]
* bicd1a (104950486): protein bicaudal D homolog 1-like [K18739]
* 104951643: protein bicaudal D homolog 2-like [K18739]
* 104966709: protein bicaudal D homolog 2-like [K18739]
* 104963800: deoxynucleoside triphosphate triphosphohydrolase SAMHD1 [K22544; EC 3.1.5.-]
* psip1a (104964383): PC4 and SFRS1-interacting protein [K25057]
* serinc5 (104953152): serine incorporator 5 [K25655]
* 104941013: serine incorporator 3-like [K25661]
* fez1 (104951166): fasciculation and elongation protein zeta-1 [K25663]
* mdfic (104945184): MyoD family inhibitor domain-containing protein [K27688]
